A KEGG organism pathway
Organism: Pochonia chlamydosporia (Eukaryotes > Fungi > Ascomycetes > Sordariomycetes)
Genes are placed on KEGG's reference pathway by orthology. The organism may not use every step.
Only part of this genome's gene assignments is listed here.

Genes:
  VFPPC_14661: serine/threonine-protein kinase [K02202; EC 2.7.11.22, 2.7.11.23]
  VFPPC_07977: DNA polymerase epsilon catalytic subunit A [K02324; EC 2.7.7.7]
  VFPPC_00182: DNA polymerase epsilon subunit B [K02325; EC 2.7.7.7]
  VFPPC_05650: DNA polymerase delta catalytic subunit [K02327; EC 2.7.7.7]
  VFPPC_08369: DNA-directed RNA polymerase III largest subunit [K03006; EC 2.7.7.6]
  VFPPC_16229: DNA-directed RNA polymerase II subunit RPB11 [K03008]
  VFPPC_05366: DNA-directed RNA polymerase II polypeptide [K03010; EC 2.7.7.6]
  VFPPC_09175: RNA polymerase Rpb7-like domain-containing protein [K03015]
  VFPPC_03489: RNA polymerase II transcription factor related protein [K03141]
  VFPPC_01048: transcription factor TFIIH subunit Tfb4 [K03143]
  VFPPC_16628: DNA polymerase subunit Cdc27 [K03504]
  VFPPC_13089: ATP-depentend DNA helicase [K03657; EC 5.6.2.4]
  VFPPC_14152: zinc finger domain-containing protein [K03868; EC 2.3.2.32]
  VFPPC_14311: cyclin-related protein [K06634]
  VFPPC_07397: replication factor A 1, rfa1 [K07466]
  VFPPC_04353: ubiquitin ligase subunit CulD [K10609]
  VFPPC_05038: UV-damaged DNA binding protein [K10610]
  VFPPC_15794: DNA ligase (polydeoxyribonucleotide synthase) [K10747; EC 6.5.1.1, 6.5.1.6, 6.5.1.7]
  VFPPC_02755: DNA repair helicase RAD25 [K10843; EC 5.6.2.4]
  VFPPC_03503: DNA repair helicase RAD3 [K10844; EC 5.6.2.3]

Name of this pathway: Nucleotide excision repair - Pochonia chlamydosporia
KEGG pathway pchm03420
Class: Genetic Information Processing > Replication and repair

Nucleotide excision repair (NER) is a mechanism to recognize and repair bulky DNA damage caused by compounds, environmental carcinogens, and exposure to UV-light. In humans hereditary defects in the NER pathway are linked to at least three diseases: xeroderma pigmentosum (XP), Cockayne syndrome (CS), and trichothiodystrophy (TTD). The repair of damaged DNA involves at least 30 polypeptides within two different sub-pathways of NER known as transcription-coupled repair (TCR-NER) and global genome repair (GGR-NER). TCR refers to the expedited repair of lesions located in the actively transcribed strand of genes by RNA polymerase II (RNAP II). In GGR-NER the first step of damage recognition involves XPC-hHR23B complex together with XPE complex (in prokaryotes, uvrAB complex). The following steps of GGR-NER and TCR-NER are similar.
